AMP biosynthesis via salvage pathway in Lactobacillus hamsteri DSM 5661 = JCM 6256

Class: Purine metabolism. Proteins placed by automatic annotation (unreviewed entries).

Sub-pathway: AMP from ADP
Step 1 of 1: adenylate kinase (EC 2.7.4.3). Genes: adk (FC39_GL001622, A0A0R1YF65)
  AMP + ATP = 2 ADP [RHEA:12973]

Sub-pathway: AMP from adenine
Step 1 of 1: adenine phosphoribosyltransferase (EC 2.4.2.7). Genes: apt (FC39_GL000437, A0A0R1YBC7)
  AMP + diphosphate = 5-phospho-alpha-D-ribose 1-diphosphate + adenine [RHEA:16609]
